Organism: Mionectes macconnelli. Proteins placed by automatic annotation (unreviewed entries).

Sub-pathway: (S)-3-hydroxy-3-methylglutaryl-CoA from 3-isovaleryl-CoA
Step 1 of 3: isovaleryl-CoA dehydrogenase (EC 1.3.8.4); short-chain acyl-CoA dehydrogenase (EC 1.3.8.1). Genes: Ivd (MIOMAC_R11186, A0A7K5KFB9)
  3-methylbutanoyl-CoA + oxidized [electron-transfer flavoprotein] + H(+) = 3-methylbut-2-enoyl-CoA + reduced [electron-transfer flavoprotein] [RHEA:12276]
  pentanoyl-CoA + oxidized [electron-transfer flavoprotein] + H(+) = (2E)-pentenoyl-CoA + reduced [electron-transfer flavoprotein] [RHEA:43456]
  hexanoyl-CoA + oxidized [electron-transfer flavoprotein] + H(+) = (2E)-hexenoyl-CoA + reduced [electron-transfer flavoprotein] [RHEA:43464]
  butanoyl-CoA + oxidized [electron-transfer flavoprotein] + H(+) = (2E)-butenoyl-CoA + reduced [electron-transfer flavoprotein] [RHEA:24004]
Step 2 of 3: methylcrotonoyl-CoA carboxylase (EC 6.4.1.4). Genes: MIOMAC_R08041 (A0A7K5K0J3), Mccc2 (MIOMAC_R02829, A0A7K5KEN1)
  3-methylbut-2-enoyl-CoA + hydrogencarbonate + ATP = 3-methyl-(2E)-glutaconyl-CoA + ADP + phosphate + H(+) [RHEA:13589]

Pathway: L-leucine degradation (amino-acid degradation) in Mionectes macconnelli.
